EMBL GEMs Sphingobium baderi DE 13: Amino Acid Metabolism
Organism: Sphingobium baderi DE 13
4 reactions and 5 genes.
The model file names no subsystems; reactions are grouped by the subsystem or pathway that their identifiers have in BiGG, VMH, KEGG or MetaCyc, so a group may be only a fragment of its pathway.

- L-Alanine + H2O + Nicotinamide adenine dinucleotide → H+ + Nicotinamide adenine dinucleotide - reduced + Ammonium + Pyruvate in the cytosol. L-alanine dehydrogenase (EC 1.4.1.1), encoded by WP_062068303.1.
- L-Aspartate 4-semialdehyde + H+ + Nicotinamide adenine dinucleotide phosphate - reduced + Putrescine → H2O + Nicotinamide adenine dinucleotide phosphate + Carboxyspermidine in the cytosol. Carboxyspermidine dehydrogenase (EC 1.5.1.43), encoded by WP_062065328.1.
- H+ + Carboxyspermidine → CO2 + Spermidine in the cytosol. Carboxynorspermidine decarboxylase (EC 4.1.1.96), encoded by WP_062065326.1.
- N2-Acetyl-L-ornithine + L-Glutamate ⇌ N-Acetyl-L-glutamate + Ornithine in the cytosol. Ornithine transacetylase (EC 2.3.1.35), encoded by WP_062063891.1 or WP_062065706.1.